Organism: Dickeya dadantii 3937. Proteins placed by automatic annotation (unreviewed entries).

Member: dTDP-4-dehydrorhamnose reductase (EC 1.1.1.133). Genes: rfbD (Dda3937_03921, E0SFU3)
  dTDP-beta-L-rhamnose + NADP(+) = dTDP-4-dehydro-beta-L-rhamnose + NADPH + H(+) [RHEA:21796]
Member: UDP-N-acetylglucosamine--undecaprenyl-phosphate N-acetylglucosaminephosphotransferase (EC 2.7.8.33). Genes: rfe (Dda3937_00268, E0SKQ7)
  di-trans,octa-cis-undecaprenyl phosphate + UDP-N-acetyl-alpha-D-glucosamine = N-acetyl-alpha-D-glucosaminyl-di-trans,octa-cis-undecaprenyl diphosphate + UMP [RHEA:28090]

Pathway: LPS O-antigen biosynthesis (bacterial outer membrane biogenesis) in Dickeya dadantii 3937.
